Cell cycle organisation > cytokinesis > cell-plate formation > protein kinase (alpha-AURORA/AUR)
Setaria italica, MapMan bin assignment (PLAZA 5.0)

Identifier: 13.4.2.1
Parent bin: Cell cycle organisation > cytokinesis > cell-plate formation

Genes assigned to this bin (1):
- Seita.5G135600
